EMBL GEMs Luminiphilus syltensis NOR5 1B: Aromatic Acid Breakdown
Organism: Luminiphilus syltensis NOR5 1B
3 reactions and 1 gene.
The model file names no subsystems; reactions are grouped by the subsystem or pathway that their identifiers have in BiGG, VMH, KEGG or MetaCyc, so a group may be only a fragment of its pathway.

1. HPA permease (3HOXPACt2pp)
   H+ [periplasm] + 3 Hydroxyphenylacetic acid [periplasm] -> H+ [cytosol] + 3 Hydroxyphenylacetic acid [cytosol]
   Genes: WP_040482174.1

2. HPA monooxygenase (3HPAOX), EC 1.14.14.9
   H+ + NADH + O2 + 3 Hydroxyphenylacetic acid -> H2O + NAD+ + 3-4-Dihydroxyphenylacetate  (cytosol)

3. Phenylacetic acid transport via outer membrane porin (PACt1)
   Phenylacetic acid [extracellular space] <-> Phenylacetic acid [periplasm]